A KEGG organism pathway
Organism: Streptomyces akebiae (Prokaryotes > Bacteria > Actinomycetota > Streptomyces)
Derived from the reference map by orthology, which does not show that the pathway is active here.

Reactions:
- 1-Acyl-sn-glycerol 3-phosphate => Phosphatidate. Phosphatidate + CoA <=> 1-Acyl-sn-glycerol 3-phosphate + Acyl-CoA (R02241, EC 2.3.1.51). Catalysed by 1-acyl-sn-glycerol-3-phosphate acyltransferase: K1J60_33055, K1J60_35385, K1J60_36545, K1J60_38275.
- 1,2-Diacyl-sn-glycerol => Triacylglycerol. Triacylglycerol + CoA <=> 1,2-Diacyl-sn-glycerol + Acyl-CoA (R02251, EC 2.3.1.20). Catalysed by wax synthase / diacylglycerol O-acyltransferase: K1J60_04175.
- sn-Glycerol 3-phosphate => Glycerol. sn-Glycerol 3-phosphate + H2O <=> Glycerol + Orthophosphate (R00841, EC 3.1.3.21). Catalysed by glycerol-1-phosphatase: K1J60_35225.
- Glycerol => sn-Glycerol 3-phosphate. ATP + Glycerol <=> ADP + sn-Glycerol 3-phosphate (R00847, EC 2.7.1.30). Catalysed by glycerol kinase: glpK (K1J60_35995), glpK (K1J60_37435).
- Digalactosyl-diacylglycerol => 1,2-Diacyl-3-beta-D-galactosyl-sn-glycerol. Digalactosyl-diacylglycerol + H2O <=> 1,2-Diacyl-3-beta-D-galactosyl-sn-glycerol + D-Galactose (R04470, EC 3.2.1.22). Catalysed by alpha-galactosidase: K1J60_05265, K1J60_09090, K1J60_27885.
- Glycerone => Glycerone phosphate. Phosphoenolpyruvate + Glycerone <=> Pyruvate + Glycerone phosphate (R01012, EC 2.7.1.121). Catalysed by phosphoenolpyruvate---glycerone phosphotransferase subunit DhaK: dhaK (K1J60_41750); phosphoenolpyruvate---glycerone phosphotransferase subunit DhaL: dhaL (K1J60_41745); phosphoenolpyruvate---glycerone phosphotransferase subunit DhaM: K1J60_41740.
- D-Glyceraldehyde <=> D-Glycerate. D-Glyceraldehyde + NAD+ + H2O <=> D-Glycerate + NADH + H+ (R01752, EC 1.2.1.3). Catalysed by aldehyde dehydrogenase (NAD+): K1J60_03335, K1J60_04620, K1J60_08945, K1J60_08995, K1J60_09485, K1J60_16125, K1J60_18840, K1J60_20525, K1J60_31850, K1J60_35710, K1J60_42475.
- D-Glycerate => 2-Phospho-D-glycerate. D-Glycerate + ATP <=> 2-Phospho-D-glycerate + ADP (R08572, EC 2.7.1.165). Catalysed by glycerate 2-kinase: K1J60_07785.
- Glycerol <=> D-Glyceraldehyde. Glycerol + NADP+ <=> D-Glyceraldehyde + NADPH + H+ (R01041, EC 1.1.1.2). Catalysed by alcohol dehydrogenase (NADP+): K1J60_15985, K1J60_20530.

The pathway described above: Glycerolipid metabolism - Streptomyces akebiae
KEGG pathway sakb00561
Class: Metabolism > Lipid metabolism
